Fructose and mannose metabolism - Mycobacterium paragordonae
KEGG pathway mpag00051
Organism: Mycobacterium paragordonae (Prokaryotes > Bacteria > Actinomycetota > Mycobacterium)
Genes are placed on KEGG's reference pathway by orthology. The organism may not use every step.
Class: Metabolism > Carbohydrate metabolism

GDP-Man biosynthesis, Fru-6P => GDP-Man (module M01000, complete in this genome):
1) D-Fructose 6-phosphate <=> D-Mannose 6-phosphate. D-Mannose 6-phosphate <=> D-Fructose 6-phosphate (R00772, EC 5.3.1.8). Catalysed by mannose-6-phosphate isomerase: manA (C0J29_07170).
2) D-Mannose 6-phosphate <=> D-Mannose 1-phosphate (R01818, EC 5.4.2.8). Catalysed by phosphomannomutase: C0J29_06830, C0J29_07160.
3) D-Mannose 1-phosphate => GDP-mannose. GTP + D-Mannose 1-phosphate <=> Diphosphate + GDP-mannose (R00885, EC 2.7.7.13). Catalysed by mannose-1-phosphate guanylyltransferase: C0J29_07115.

GDP-L-Fuc biosynthesis, GDP-Man => GDP-L-Fuc (module M01016, complete in this genome):
1) GDP-mannose => GDP-4-dehydro-6-deoxy-D-mannose. GDP-mannose <=> GDP-4-dehydro-6-deoxy-D-mannose + H2O (R00888, EC 4.2.1.47). Catalysed by GDPmannose 4,6-dehydratase: gmd (C0J29_13135).
2) GDP-4-dehydro-6-deoxy-D-mannose => GDP-L-fucose. GDP-L-fucose + NADP+ <=> GDP-4-dehydro-6-deoxy-D-mannose + NADPH + H+ (R05692, EC 1.1.1.271). Catalysed by GDP-L-fucose synthase: C0J29_13140.

Further reactions:
D-Fructose => D-Fructose 6-phosphate. ATP + D-Fructose <=> ADP + D-Fructose 6-phosphate (R00760, EC 2.7.1.4). Catalysed by fructokinase: C0J29_25210.
D-Fructose 6-phosphate => D-Fructose 1,6-bisphosphate. ATP + D-Fructose 6-phosphate <=> ADP + D-Fructose 1,6-bisphosphate (R00756, EC 2.7.1.11). Catalysed by 6-phosphofructokinase 2: C0J29_19200; ATP-dependent phosphofructokinase / diphosphate-dependent phosphofructokinase: C0J29_09955.
D-Fructose 1,6-bisphosphate => D-Fructose 6-phosphate. D-Fructose 1,6-bisphosphate + H2O <=> D-Fructose 6-phosphate + Orthophosphate (R00762, EC 3.1.3.11). Catalysed by fructose-1,6-bisphosphatase I / sedoheptulose-1,7-bisphosphatase: C0J29_19465; fructose-1,6-bisphosphatase II: glpX (C0J29_24055).
D-Fructose 6-phosphate <=> D-Fructose 1,6-bisphosphate. Diphosphate + D-Fructose 6-phosphate <=> Orthophosphate + D-Fructose 1,6-bisphosphate (R00764, EC 2.7.1.90). Catalysed by ATP-dependent phosphofructokinase / diphosphate-dependent phosphofructokinase: C0J29_09955.
D-Fructose 1,6-bisphosphate <=> D-Glyceraldehyde 3-phosphate. D-Fructose 1,6-bisphosphate <=> Glycerone phosphate + D-Glyceraldehyde 3-phosphate (R01068, EC 4.1.2.13). Catalysed by fructose-bisphosphate aldolase, class I: C0J29_19555, C0J29_00650; fructose-bisphosphate aldolase, class II: fbaA (C0J29_03755).
D-Glyceraldehyde 3-phosphate <=> Glycerone phosphate (R01015, EC 5.3.1.1). Catalysed by triosephosphate isomerase (TIM): C0J29_12745.
D-Fructose 1-phosphate <=> Glycerone phosphate + D-Glyceraldehyde (R02568, EC 4.1.2.13). Catalysed by fructose-bisphosphate aldolase, class I: C0J29_19555, C0J29_00650; fructose-bisphosphate aldolase, class II: fbaA.
D-Sorbitol <=> D-Fructose. D-Sorbitol + NAD+ <=> D-Fructose + NADH + H+ (R00875, EC 1.1.1.14). Catalysed by L-iditol 2-dehydrogenase: C0J29_02210.
L-Fuculose 1-phosphate => (S)-Lactaldehyde + Glycerone phosphate. L-Fuculose 1-phosphate <=> Glycerone phosphate + (S)-Lactaldehyde (R02262, EC 4.1.2.17). Catalysed by L-fuculose-phosphate aldolase: C0J29_05845, C0J29_12245.
D-Allose 6-phosphate <=> D-Allulose 6-phosphate (R09030, EC 5.3.1.6). Catalysed by ribose 5-phosphate isomerase B: C0J29_21105.
Mannitol <=> D-Fructose. Mannitol + NAD+ <=> D-Fructose + NADH + H+ (R00868, EC 1.1.1.67). Catalysed by mannitol 2-dehydrogenase: C0J29_03225.

Modules complete in this genome:
GDP-L-Fuc biosynthesis, GDP-Man => GDP-L-Fuc (M01016)
GDP-Man biosynthesis, Fru-6P => GDP-Man (M01000)
